Organism: Fenollaria massiliensis C0061C2, genome GCF_023347705.1 (Clostridia); 2 of 8 orthologous groups of one pathway present.

- PdxB, 4-phosphoerythronate dehydrogenase (COG1052; EC 1.1.1.290): M1R53_RS00370 (WP_249242671.1, 314 aa)
- SNZ1, Pyridoxal 5'-phosphate synthase subunit PdxS (COG0214; EC 4.3.3.6): M1R53_RS00395 (WP_249242674.1, 285 aa)
Not found in this genome: dxs (COG1154), pdxA (COG1995), pdxJ (COG0854), pdxK (COG2240), pdxH (COG0259), SNZ2 (COG0311)

Pathway or system: Pyridoxal phosphate biosynthesis.
